TCA cycle in senescence
Organism: Mus musculus. WikiPathways WP5050.
This pathway was inferred from Homo sapiens pathway WP5050.gpml (WP5050_r124734) with a 90.0% conversion rate.
Classified as: cellular senescence pathway; citric acid cycle pathway; classic metabolic pathway

Pyruvate dehydrogenase (PDH) is a central enzyme in relation to the TCA cycle, as it converts pyruvate into acetyl-CoA. Its activity favours TCA cycle activity. PDH is downregulated by PDH kinase (PDK) and upregulated by PDH phosphatase (PDP). PDK and PDP are respectively down and upregulated in OIS, in particular in the case of the oncogene BRAFV600E (James et al., 2015; Wiley & Campisi, 2016). Due to these regulatory mechanisms, PDH is a crucial mediator of OIS for TCA activity.

Malic enzyme (ME) is another crucial enzyme in the TCA cycle. There appears to be a reciprocal regulation between p53 and ME, mediated through AMPK activation. Downregulation of ME leads to p53-mediated induction of senescence, while upregulation can suppress it (Jiang et al., 2013; Wiley & Campisi, 2016). Because ME uses NAD+/NADP+ and produces NADH/NADPH, downregulation of the enzyme also affects NADPH-dependent mechanisms, including antioxidant defenses. This in turn can cause accumulation of reactive oxygen species (ROS), which activate p53 through AMPK and cause senescence (Wiley & Campisi, 2016).

In OIS, accumulation of TCA intermediates has been observed, including alpha-ketoglutarate, citrate and malate (Kaplon et al., 2013). Further research showed that increased alpha-ketoglutarate has an effect on transcriptional regulation (Salama et al., 2014).

Lipids are also part of the input of the TCA cycle, and fatty acid oxidation has been observed to increase in OIS (Sabbatinelli et al., 2019).

Malate dehydrogenase (MDH1) also plays an important role in the TCA cycle and is part of the malate-aspartate shuttle. Lower levels of the enzyme were observed in DNA-damage induced and proliferative exhaustion-induced senescent cells. Downregulation of MDH1 also affects the NAD+/NADH ratio, known to be related to senescence. Other enzymes of the malate-aspartate shuttle also affect this ratio, such as the aspartate aminotransferase (GOT1). Factors influencing NAD metabolism in senescence have been addressed in more details in https://www.wikipathways.org/index.php/Pathway:WP5046

Steps of the pathway (the order is not curated; it follows the arrows of the diagram):
1. Braf stimulates [Oncogene induced senescence]
2. [Oncogene induced senescence] stimulates Pdp2 (PMID 29608137, 23791173)
3. [Oncogene induced senescence] -| Pdk1 (PMID 29608137, 23791173)
4. [Oncogene induced senescence] stimulates [Fatty acid oxidation]
5. Pdp2 stimulates Pdha1
6. Pdk1 -| Pdha1
7. [Fatty acid oxidation] stimulates [TCA cycle]
8. [TCA cycle] stimulates alpha-ketoglutarate (Accumulation of alpha-ketoglutarate has been observed in OIS, as well as other TCA intermediates.)
9. alpha-ketoglutarate stimulates Transcriptional regulation (Alpha-ketoglutarate has been shown to affect transcriptional regulation in OIS.; PMID 24449267)
10. Glucose => Pyruvate (dashed line)
11. Pyruvate => Acetyl-CoA + NADH (catalysed by Pdha1)
12. Acetyl-CoA stimulates [TCA cycle]
13. Fumarate => Malate (catalysed by Fh1)
14. Malate => Pyruvate + (NADH, NADPH) (catalysed by (Me2, Me1))
15. Malate => Oxaloacetate (catalysed by Mdh1)
16. Lipids stimulates [Fatty acid oxidation]
17. Mdh1 stimulates NAD+/NADH ratio (MDH1 depletion appears to lower NAD+/NADH ratio and induce senescence in fibroblasts (Wiley and Campisi, 2016); PMID 27304503)
18. NAD+/NADH ratio -| AMPK
19. AMPK stimulates Trp53 (PMID 23334421)
20. Trp53 stimulates [Oncogene induced senescence]
21. Trp53 -| (Me2, Me1) (PMID 23334421)
22. (Me2, Me1) -| AMPK (PMID 23334421)
23. NADPH stimulates Glucose consumption; Lipid synthesis; Glutaminolysis ([Antioxidant defenses])
24. AOA -| Got1 (PMID 27304503)
25. Got1 stimulates NAD+/NADH ratio (Inhibition of GOT1 also lowers the ratio and induces senescence (Wiley and Campisi, 2016); PMID 27304503)
26. [Antioxidant defenses] -| ROS
27. ROS stimulates AMPK

Gene products (10): Fh1, Braf, Trp53, Mdh1, Pdha1, Me2, Got1, Pdp2, Pdk1, Me1

Small molecules: ROS, AOA, NADH, alpha-ketoglutarate, Acetyl-CoA, Oxaloacetate, NADP+, Glucose, Pyruvate, Lipids, Fumarate, Malate, NAD+, NADPH

Linked pathways: Antioxidant defenses; Oncogene induced senescence; Fatty acid oxidation; TCA cycle; Glycolysis
Notes on components:
- NADPH: Mitochondrial NADPH
References:
- Herranz N et al. (2018) Mechanisms and functions of cellular senescence. J Clin Invest. PMID 29608137
- Salama R et al. (2014) Cellular senescence and its effector programs. Genes Dev. PMID 24449267
- Jiang P et al. (2013) Reciprocal regulation of p53 and malic enzymes modulates metabolism and senescence. Nature. PMID 23334421
- Wiley CD et al. (2016) From Ancient Pathways to Aging Cells-Connecting Metabolism and Cellular Senescence. Cell Metab. PMID 27304503
- Olenchock BA et al. (2013) Pyruvate as a pivot point for oncogene-induced senescence. Cell. PMID 23791173
- Kaplon J et al. (2013) A key role for mitochondrial gatekeeper pyruvate dehydrogenase in oncogene-induced senescence. Nature. PMID 23685455